Citric Acid Cycle in Stenotrophomonas ginsengisoli DSM 24757
Subsystem of EMBL GEMs Stenotrophomonas ginsengisoli DSM 24757, a genome-scale metabolic model of Stenotrophomonas ginsengisoli DSM 24757. It holds 10 reactions and 13 genes.
The model file names no subsystems; reactions are grouped by the subsystem or pathway that their identifiers have in BiGG, VMH, KEGG or MetaCyc, so a group may be only a fragment of its pathway.

- CoA + S Succinyldihydrolipoamide -> Succinyl-CoA + Dihydrolipoamide in the cytosol. Oxoglutarate dehydrogenase (dihydrolipoamide S-succinyltransferase) (EC 2.3.1.61), encoded by WP_057638176.1.
- ATP + CoA + Succinate <-> ADP + Phosphate + Succinyl-CoA in the cytosol. Succinyl-CoA synthetase (ADP-forming) (EC 6.2.1.5), encoded by WP_057639136.1 and WP_057639137.1.
- Fumarate + H2O <-> L-Malate in the cytosol. Fumarase (EC 4.2.1.2), encoded by WP_057637229.1 or WP_083489862.1.
- L-Malate + NAD+ <-> H+ + NADH + Oxaloacetate in the cytosol. Malate dehydrogenase (EC 1.1.1.37), encoded by WP_057638683.1.
- Acetyl-CoA + H2O + Oxaloacetate -> Citrate + CoA + H+ in the cytosol. Citrate synthase (EC 2.3.3.3), encoded by WP_057639076.1.
- Citrate <-> Isocitrate in the cytosol. Aconitase (EC 4.2.1.3), encoded by WP_057636769.1 or WP_057636772.1.
- Cis-Aconitate + H2O <-> Isocitrate in the cytosol. Aconitase (half-reaction B, Isocitrate hydro-lyase) (EC 4.2.1.3), encoded by WP_057636769.1 or WP_057636772.1.
- Isocitrate + NADP+ <-> 2-Oxoglutarate + CO2 + NADPH in the cytosol. Isocitrate dehydrogenase (NADP) (EC 1.1.1.42), encoded by WP_057636942.1.
- 2-Oxoglutarate + CoA + NAD+ -> CO2 + NADH + Succinyl-CoA in the cytosol. 2-Oxogluterate dehydrogenase (EC 2.3.1.61), encoded by (WP_057637096.1 and WP_057638175.1 and WP_057638176.1) or (WP_057638175.1 and WP_057638176.1 and WP_057638177.1).
- Citrate <-> Cis-Aconitate + H2O in the cytosol. Aconitase (half-reaction A, Citrate hydro-lyase) (EC 4.2.1.3), encoded by WP_057636769.1 or WP_057636772.1.

Genes: WP_057636769.1, WP_057636772.1, WP_057638176.1, WP_057637096.1, WP_057638175.1, WP_057638177.1, WP_057639076.1, WP_057637229.1, WP_083489862.1, WP_057636942.1, WP_057638683.1, WP_057639136.1, WP_057639137.1